KBase model GCF_000018305.1, a genome-scale metabolic model of Caldivirga maquilingensis IC-167: subsystems with one or two reactions
The model file names no subsystems; reactions are grouped by the subsystem or pathway that their identifiers have in BiGG, VMH, KEGG or MetaCyc, so a group may be only a fragment of its pathway.

Biosynthesis of siderophore group nonribosomal peptides
- H2O + Isochorismate -> Pyruvate + 2,3-Dihydroxy-2,3-dihydrobenzoate in the cytosol. Isochorismate pyruvate-hydrolase (EC 3.3.2.1), encoded by CMAQ_RS05225.

Alternate Carbon Metabolism
- H2O + LACT <-> D-Glucose + Galactose in the cytosol. Lactose galactohydrolase (EC 3.2.1.108, 3.2.1.23), encoded by CMAQ_RS04595 and CMAQ_RS00415 and bgaS [CMAQ_RS02090] and bgaS [CMAQ_RS03320].

(aminomethyl)phosphonate degradation
- H2O + PPi -> 2 Phosphate + H+ in the cytosol. diphosphate phosphohydrolase (EC 3.6.1.1), encoded by ppa [CMAQ_RS00075].

Tyrosine metabolism
- H+ + 5-Carboxy-2-oxohept-3-enedioate -> CO2 + 2-Hydroxyhepta-2,4-dienedioate in the cytosol. 5-Oxopent-3-ene-1,2,5-tricarboxylate carboxy-lyase (EC 4.1.1.68), encoded by CMAQ_RS01705.
- 2-Hydroxyhepta-2,4-dienedioate -> 2-Oxohept-3-enedioate in the cytosol. rxn02885 (EC 5.3.2.M1, 5.3.3.-), encoded by CMAQ_RS01705.

Cysteine Metabolism
- H2S2O3 + O-Acetyl-L-serine + trdrd -> Acetate + H+ + Sulfite + L-Cysteine + trdox in the cytosol. O3-acetyl-L-serine:thiosulfate 2-amino-2-carboxyethyltransferase (reducing, L-cysteine-forming) (EC 2.5.1.47, 2.5.1.49), encoded by CMAQ_RS08190.

Transport, Vacuolar
- H2O [cytosol] -> H2O [extracellular space]. H2Ot5, no gene assigned.

Purine and Pyrimidine Biosynthesis
- S-Dihydroorotate + Menaquinone 8 -> Orotate + Menaquinol 8 in the cytosol. dihydroorotic acid (menaquinone-8) (EC 1.3.3.1), encoded by CMAQ_RS02875.

Naphthalene degradation
- Succinyl-CoA + Naphthyl-2-methyl-succinic acid <-> Succinate + Naphthyl-2-methyl-succinyl-CoA in the cytosol. rxn04713 (EC 2.8.3.-), encoded by CMAQ_RS02155.

Cyanoamino acid metabolism
- L-Glutamate + L-3-Cyanoalanine <-> H2O + gamma-Glutamyl-beta-cyanoalanine in the cytosol. (5-Glutamyl)-peptide:amino-acid 5-glutamyltransferase (EC 2.3.2.2), encoded by CMAQ_RS06525.

Sulfur metabolism
- APS + FADH2 -> FAD + AMP + 2 H+ + Sulfite in the cytosol. AMP,sulfite:acceptor oxidoreductase (adenosine-5'-phosphosulfate-forming) (EC 1.8.99.2), encoded by aprA [CMAQ_RS01400] and aprB [CMAQ_RS01395].
- NH3 + H+ + 2-Oxobutyrate + H2S -> H2O + Homocysteine in the cytosol. L-homocysteine hydrogen-sulfide-lyase (deaminating; 2-oxobutanoate-forming) (EC 4.4.1.2), no gene assigned.

Peptidoglycan Metabolism
- ATP + NH3 + Undecaprenyl-diphospho-N-acetylmuramoyl-(N-acetylglucosamine)-L-alanyl-D-glutamyl-L-lysyl-D-alanyl-D-alanine -> ADP + Phosphate + H+ + Undecaprenyl-diphospho-N-acetylmuramoyl-(N-acetylglucosamine)-L-alanyl-D-glutaminyl-L-lysyl-D-alanyl-D-alanine in the cytosol. Undecaprenyl-diphospho-N-acetylmuramoyl-(N-acetylglucosamine)- (EC 6.3.1.2), encoded by CMAQ_RS09080.

Aminobenzoate degradation
- H2O + Benzamide -> NH3 + Benzoate in the cytosol. Acylamide aminohydrolase (EC 3.5.1.4), encoded by CMAQ_RS02560 and CMAQ_RS05650.

Synthesis and degradation of ketone bodies
- H2O + Acetyl-CoA + Acetoacetyl-CoA -> CoA + H+ + HMG-CoA in the cytosol. acetyl-CoA:acetoacetyl-CoA C-acetyltransferase (thioester-hydrolysing, carboxymethyl-forming) (EC 2.3.3.10, 4.1.3.5), encoded by CMAQ_RS06375.
- HMG-CoA <-> Acetyl-CoA + Acetoacetate in the cytosol. (S)-3-hydroxy-3-methylglutaryl-CoA acetoacetate-lyase (acetyl-CoA-forming) (EC 4.1.3.4), encoded by CMAQ_RS09360.

1,3-propanediol biosynthesis (engineered)
- D-Glucose [extracellular space] + H+ [extracellular space] <-> D-Glucose [cytosol] + H+ [cytosol]. D-glucose transport in via proton symport, encoded by CMAQ_RS03420.

superoxide radicals degradation
- 2 H+ + 2 O2- -> O2 + H2O2 in the cytosol. Superoxide:superoxide oxidoreductase (EC 1.15.1.1), encoded by CMAQ_RS01095.

superpathway of chorismate metabolism
- H2O + GTP -> Formate + H+ + 7,8-Dihydroneopterin 3'-triphosphate in the cytosol. GTP 7,8-8,9-dihydrolase (EC 3.5.4.16), encoded by folE [CMAQ_RS02655].
- 1-4-Dihydroxy-2-naphthoate + Farnesylfarnesylgeraniol -> CO2 + PPi + 2-Demethylmenaquinol 8 in the cytosol. 1,4-dihydroxy-2-naphthoate octaprenyltransferase (EC 2.5.1.74), no gene assigned.

choline-O-sulfate degradation
- H2O + Choline sulfate -> Sulfate + H+ + Choline in the cytosol. Choline sulfate sulfohydrolase (EC 3.1.6.6), encoded by CMAQ_RS01215.

Lysine degradation
- 2-Oxo-6-aminocaproate -> H2O + H+ + delta1-Piperideine-2-carboxylate in the cytosol. 6-Amino-2-oxohexanoate cyclation, no gene assigned.

Butanoate metabolism
- Acetate + Butyryl-CoA <-> Acetyl-CoA + Butyrate in the cytosol. Butanoyl-CoA:acetate CoA-transferase (EC 2.8.3.8), encoded by CMAQ_RS02155.

Citric Acid Cycle
- Fumarate + Menaquinol 8 <-> Succinate + Menaquinone 8 in the cytosol. fumarate reductase (EC 1.3.99.1), encoded by CMAQ_RS09625 or CMAQ_RS06970 or (CMAQ_RS06960 and CMAQ_RS09625).
- Fumarate + 2-Demethylmenaquinol 8 <-> Succinate + 2-Demethylmenaquinone 8 in the cytosol. fumarate reductase (EC 1.3.99.1), encoded by CMAQ_RS09625 or CMAQ_RS06970 or (CMAQ_RS06960 and CMAQ_RS09625).

Polyketide sugar unit biosynthesis
- 2-Oxoglutarate + dTDP-4-amino-4,6-dideoxy-D-glucose <-> L-Glutamate + dTDP-4-oxo-6-deoxy-D-glucose in the cytosol. dTDP-4-amino-4,6-dideoxy-D-glucose:2-oxoglutarate aminotransferase (EC 2.6.1.33), encoded by CMAQ_RS04270.

Oxidoreduction of electron transfer metabolites
- NADH [cytosol] + 4.5 H+ [cytosol] + Ubiquinone-8 [cytosol] <-> NAD [cytosol] + 3.5 H+ [extracellular space] + Ubiquinol-8 [cytosol]. NADH dehydrogenase (ubiquinone-8 & 3.5 protons) (EC 1.6.5.3), encoded by CMAQ_RS05750 or (CMAQ_RS01560 and ndhC [CMAQ_RS02180] and nuoH [CMAQ_RS01555] and CMAQ_RS06570 and CMAQ_RS02185 and CMAQ_RS02190 and CMAQ_RS06565 and CMAQ_RS06560).

Glutathione metabolism
- H2O + GSH <-> L-Glutamate + Cys-Gly in the cytosol. glutathione gamma-glutamylaminopeptidase (EC 2.3.2.2, 3.4.19.13), encoded by CMAQ_RS06525.
- H2O + Cys-Gly <-> Glycine + L-Cysteine in the cytosol. L-cysteinylglycine dipeptidase (EC 3.4.11.1, 3.4.11.2, 3.4.11.23), encoded by map [CMAQ_RS00855] or (CMAQ_RS08490 and CMAQ_RS08260) or CMAQ_RS09120 or CMAQ_RS09120.

adenosylcobalamin biosynthesis II (aerobic)
- S-Adenosyl-L-methionine + UroporphyrinogenIII <-> S-Adenosyl-homocysteine + H+ + Precorrin 1 in the cytosol. S-adenosyl-L-methionine:uroporphyrinogen-III C-methyltransferase (EC 2.1.1.107), encoded by cobA [CMAQ_RS06740].
- S-Adenosyl-L-methionine + Precorrin 1 <-> S-Adenosyl-homocysteine + Precorrin 2 in the cytosol. S-adenosyl-L-methionine:precorrin-1 C-methyltransferase (EC 2.1.1.107), encoded by cobA [CMAQ_RS06740].

aerobic respiration I (cytochrome c)
- NADH + H+ + Ubiquinone-8 -> NAD + Ubiquinol-8 in the cytosol. dihydronicotinamide adenine dinucleotide-coenzyme Q reductase (EC 1.6.5.2, 1.6.5.3, 1.6.5.9), encoded by CMAQ_RS02475 and CMAQ_RS03965.
- Succinate + Ubiquinone-8 <-> Fumarate + Ubiquinol-8 in the cytosol. fumarate reductase complex (i.e. FRD, involved in anaerobic respiration, repressed in aerobic respiration) (EC 1.3.5.1, 1.3.99.1), encoded by CMAQ_RS09625 or CMAQ_RS06970 or (CMAQ_RS06960 and CMAQ_RS09625).

enterobacterial common antigen biosynthesis
- UDP-N-acetylglucosamine + Undecaprenylphosphate <-> UMP + Undecaprenyl diphospho N-acetyl-glucosamine in the cytosol. UDP-N-acetyl-D-glucosamine:undecaprenyl-phosphate N-acetyl-D-glucosamine phosphotransferase (EC 2.7.8.33), encoded by CMAQ_RS04990.

Glycerolipid metabolism
- ATP + Glycerol <-> ADP + H+ + Glycerol-3-phosphate in the cytosol. ATP:glycerol 3-phosphotransferase (EC 2.7.1.30), encoded by glpK [CMAQ_RS09250].
- NAD + Glycerol <-> NADH + H+ + D-Glyceraldehyde in the cytosol. Glycerol:NAD+ oxidoreductase (EC 1.1.1.-, 1.1.1.1, 1.1.1.21), encoded by CMAQ_RS08650 and CMAQ_RS04670 and CMAQ_RS08845 and CMAQ_RS08310.

Benzoate degradation
- H+ + 4-Carboxymuconolactone -> CO2 + 3-oxoadipate-enol-lactone in the cytosol. 4-Carboxymuconolactone carboxy-lyase (EC 4.1.1.44), encoded by CMAQ_RS10335.

Carbon fixation in photosynthetic organisms
- D-fructose-6-phosphate + Glyceraldehyde3-phosphate <-> D-Xylulose5-phosphate + D-Erythrose4-phosphate in the cytosol. D-Fructose 6-phosphate:D-glyceraldehyde-3-phosphate glycolaldehyde transferase (EC 2.2.1.1), encoded by CMAQ_RS04130.

Methionine and cysteine metabolism
- Succinate + H+ + Cystathionine <-> L-Cysteine + O-Succinyl-L-homoserine in the cytosol. O-Succinyl-L-homoserine succinate-lyase (adding cysteine) (EC 2.5.1.48), encoded by CMAQ_RS07005.

Central Metabolism
- CO2 + H+ + Succinyl-CoA + Reducedferredoxin <-> CoA + 2-Oxoglutarate + Oxidizedferredoxin in the cytosol. 2-oxoglutarate synthase (rev) (EC 1.2.7.3), encoded by CMAQ_RS05480 or (CMAQ_RS04010 and CMAQ_RS05485).

Carbon fixation pathways in prokaryotes
- Fumarate + FADH2 -> FAD + Succinate + H+ in the cytosol. Succinate:(acceptor) oxidoreductase (EC 1.3.99.1), encoded by CMAQ_RS06970 or (CMAQ_RS06960 and CMAQ_RS09625).

Styrene degradation
- H2O + Acrylamide -> NH3 + Acrylate in the cytosol. AMID5 (EC 3.5.1.4), encoded by CMAQ_RS02560 and CMAQ_RS05650.

arsenic detoxification (mammals)
- Arsenite [cytosol] <-> Arsenite [extracellular space]. arsenite transporter via uniport, encoded by CMAQ_RS05180.

superpathway of histidine, purine, and pyrimidine biosynthesis
- S-Dihydroorotate + Ubiquinone-8 -> Orotate + Ubiquinol-8 in the cytosol. (S)-dihydroorotate:quinone oxidoreductase (EC 1.3.3.1, 1.3.5.2), encoded by CMAQ_RS02875.

Transport, extracellular
- H+ [extracellular space] + D-Mannose [extracellular space] <-> H+ [cytosol] + D-Mannose [cytosol]. D-mannose transport in via proton symport, encoded by CMAQ_RS03420.
- Ca2+ [extracellular space] + H+ [cytosol] -> Ca2+ [cytosol] + H+ [extracellular space]. calcium transport in/out via proton antiporter (EC 2.A.19.-.-), no gene assigned.

Tryptophan metabolism
- H2O + Indole-3-acetamide -> NH3 + Indoleacetate in the cytosol. Indole-3-acetamide amidohydrolase (EC 3.5.1.4), encoded by CMAQ_RS02560 and CMAQ_RS05650.

sedoheptulose bisphosphate bypass
- ATP + Sedoheptulose7-phosphate <-> ADP + H+ + Sedoheptulose 1,7-bisphosphate in the cytosol. ATP:Sedoheptulose 7-phosphate 1-phosphotransferase (EC 2.7.1.11), encoded by CMAQ_RS03270 and CMAQ_RS06475.

superpathway of purine nucleotides de novo biosynthesis II
- ATP + Formate + GAR -> ADP + Phosphate + H+ + N-Formyl-GAR in the cytosol. glycinamide ribonucleotide transformylase (EC 2.1.2.-), encoded by purT [CMAQ_RS03355].

beta-alanine biosynthesis II
- ATP + CoA + Propionate <-> PPi + AMP + H+ + Propionyl-CoA in the cytosol. Propanoate:CoA ligase (AMP-forming) (EC 6.2.1.1, 6.2.1.17), encoded by acs [CMAQ_RS01310].

superpathway of (Kdo)2-lipid A biosynthesis
- D-Ribulose5-phosphate -> D-Arabinose5-phosphate in the cytosol. D-arabinose-5-phosphate aldose-ketose-isomerase (EC 5.3.1.13), no gene assigned.

Lipid A-core biosynthesis (E. coli K-12)
- 3 H+ + kdo2-lipid a + ADP-L-glycero-D-manno-heptose -> ADP + heptosyl-kdo2-lipidA in the cytosol. heptosyltransferase I (LPS core synthesis) (EC 2.4.-.-), no gene assigned.
- ADP-L-glycero-D-manno-heptose + heptosyl-kdo2-lipidA -> ADP + heptosyl-heptosyl-kdo2-lipidA in the cytosol. heptosyltransferase II (LPS core synthesis) (EC 2.-.-.-), no gene assigned.

Fatty acid synthesis
- 8 H2O + 16 NADP + 7 CO2 + 7 ACP + Octadecanoyl-ACP -> 16 NADPH + 15 H+ + Acetoacetyl-ACP + 7 Malonyl-acyl-carrierprotein- in the cytosol. Fatty acid biosynthesis (n-C18:0), no gene assigned.

Toluene degradation
- H2O + NADP + p-Hydroxybenzaldehyde -> NADPH + 2 H+ + 4-Hydroxybenzoate in the cytosol. 4-Hydroxybenzaldehyde:NADP+ oxidoreductase (EC 1.2.1.7), no gene assigned.

L-lysine biosynthesis I
- Pyruvate + L-Aspartate4-semialdehyde -> 2 H2O + H+ + Dihydrodipicolinate in the cytosol. L-Aspartate-4-semialdehyde hydro-lyase (adding pyruvate and cyclizing) (EC 4.2.1.52), no gene assigned.

Fatty Acid Metabolism
- 2 H2O + NADP + Octadecenoyl-CoA -> NADPH + O2 + 2 H+ + strcoa in the cytosol. stearoyl-CoA desaturase (n-C18:0CoA -> n-C18:1CoA), no gene assigned.

Nitrogen metabolism
- H2O + CO2 -> H+ + H2CO3 in the cytosol. carbonate hydro-lyase (carbon-dioxide-forming) (EC 4.2.1.1), no gene assigned.

Teichoic acid biosynthesis
- Isopentenyldiphosphate + all-trans-Hexaprenyl diphosphate -> PPi + H+ + all-trans-Heptaprenyl diphosphate in the cytosol. trans-hexaprenyltranstransferase (EC 2.5.1.-, 2.5.1.30), no gene assigned.

trehalose biosynthesis I
- UDP + Trehalose 6-phosphate -> UDP-glucose + D-glucose-6-phosphate in the cytosol. UDPglucose:D-glucose-6-phosphate 1-alpha-D-glucosyltransferase (EC 2.4.1.15), no gene assigned.

Cell Envelope Biosynthesis
- H2O + Octadecenoyl-CoA -> CoA + 2 H+ + octadecenoate in the cytosol. fatty-acid-CoA thioesterase (octadecenoate), no gene assigned.
- ACP + tetradecenoate -> H2O + Tetradecenoyl-ACP in the cytosol. fatty-acyl-ACP hydrolase (EC 3.1.2.14), no gene assigned.

Threonine and Lysine Metabolism
- NADPH + NH3 + 2 H+ + tetrahydrodipicolinate -> NADP + meso-2,6-Diaminopimelate in the cytosol. diaminopimelate dehydrogenase, no gene assigned.

Channel-type facilitator
- H+ [cytosol] + K+ [extracellular space] -> H+ [extracellular space] + K+ [cytosol]. potassium transport out via proton antiport (EC 2.A.37.-.-), no gene assigned.

Chloroalkane and chloroalkene degradation
- H2O + NAD + Formaldehyde -> NADH + Formate + 2 H+ in the cytosol. Formaldehyde:NAD+ oxidoreductase (EC 1.2.1.46), no gene assigned.

D-Alanine metabolism
- ATP + 2 D-Alanine -> ADP + Phosphate + H+ + Ala-Ala in the cytosol. D-AlanineD-Alanine ligase (ADP-forming) (EC 6.3.2.4), no gene assigned.